L-methionine biosynthesis via de novo pathway in Enterovibrio norvegicus FF-454

Class: Amino-acid biosynthesis. Proteins placed by automatic annotation (unreviewed entries).

Sub-pathway: L-homoserine from L-aspartate
Step 1 of 3: aspartate kinase (EC 2.7.2.4). Genes: A1OK_05080 (A0A1E5BXT5)
  L-aspartate + ATP = 4-phospho-L-aspartate + ADP [RHEA:23776]
Step 1 of 3: aspartate kinase (EC 2.7.2.4); homoserine dehydrogenase (EC 1.1.1.3). Genes: A1OK_05510 (A0A1E5BWK5), A1OK_00525 (A0A1E5CFZ2)
  L-aspartate + ATP = 4-phospho-L-aspartate + ADP [RHEA:23776]
  L-homoserine + NAD(+) = L-aspartate 4-semialdehyde + NADH + H(+) [RHEA:15757]
  L-homoserine + NADP(+) = L-aspartate 4-semialdehyde + NADPH + H(+) [RHEA:15761]
Step 2 of 3: aspartate-semialdehyde dehydrogenase (EC 1.2.1.11). Genes: asd (A1OK_21965, A0A1E5C6I7), asd (A1OK_19135, A0A1E5CBA5)
  L-aspartate 4-semialdehyde + phosphate + NADP(+) = 4-phospho-L-aspartate + NADPH + H(+) [RHEA:24284]

Sub-pathway: L-methionine from L-homocysteine (MetH route)
Step 1 of 1: methionine synthase (EC 2.1.1.13). Genes: A1OK_05090 (A0A1E5BXQ6)
  (6S)-5-methyl-5,6,7,8-tetrahydrofolate + L-homocysteine = (6S)-5,6,7,8-tetrahydrofolate + L-methionine [RHEA:11172]

Sub-pathway: O-succinyl-L-homoserine from L-homoserine
Step 1 of 1: homoserine O-succinyltransferase (EC 2.3.1.46). Genes: metAS (A1OK_05100, A0A1E5BXN5)
  L-homoserine + succinyl-CoA = O-succinyl-L-homoserine + CoA [RHEA:22008]

Not placed at a step:
Other members. Genes: A1OK_14660 (A0A1E5C1A5)
